Pathway: Two-component system - Niveibacterium microcysteis
KEGG pathway niv02020
Organism: Niveibacterium microcysteis (Prokaryotes > Bacteria > Betaproteobacteria > Niveibacterium)
Projected from a reference pathway through KEGG orthologs, so not all of it need apply to this organism.
Class: Environmental Information Processing > Signal transduction

Two-component signal transduction systems enable bacteria to sense, respond, and adapt to changes in their environment or in their intracellular state. Each two-component system consists of a sensor protein-histidine kinase (HK) and a response regulator (RR). In the prototypical two-component pathway, the sensor HK phosphorylates its own conserved His residue in response to a signal(s) in the environment. Subsequently, the phosphoryl group of HK is transferred onto a specific Asp residue on the RR. The activated RR can then effect changes in cellular physiology, often by regulating gene expression. Two-component pathways thus often enable cells to sense and respond to stimuli by inducing changes in transcription.

[Interactions and regulation (reference wiring, genes placed by orthology)]
Key: -> activation, -| inhibition, => induced expression, =| repressed expression, --- binding, -+- dissociation, ..> indirect effect, -/- lost interaction, ... state change.
Orthophosphate is linked to phoR (relation type not given)
phoR -> phoB; JY500_07535 [phoB1] (phosphorylation)
phoB => JY500_18540 [ALP]/JY500_18545 [ALP]
JY500_07535 [phoB1] => JY500_18540 [ALP]/JY500_18545 [ALP]; JY500_12875 [phoD]
Potassium cation is linked to JY500_01675 [envZ]/JY500_10225 [envZ] (relation type not given)
JY500_01675 [envZ]/JY500_10225 [envZ] -> ompR (phosphorylation)
JY500_20965 [regX3] => JY500_18540 [ALP]/JY500_18545 [ALP]; pstS/JY500_13665 [pstS]
creC -> creB (phosphorylation)
Copper is linked to JY500_19370 [cusS] (relation type not given)
JY500_19370 [cusS] -> JY500_19375 [cusR] (phosphorylation)
JY500_19375 [cusR] => JY500_19385 [cusC]; JY500_19390 [cusB]; JY500_19395 [cusA]
Potassium cation -> JY500_08460 [kdpD]/JY500_14570 [kdpD]
JY500_08460 [kdpD]/JY500_14570 [kdpD] -> JY500_08465 [kdpE]/JY500_14565 [kdpE] (phosphorylation)
JY500_08465 [kdpE]/JY500_14565 [kdpE] => kdpA; kdpB; kdpC
JY500_11435 [glnD] -> JY500_05970 [glnB]/JY500_06280 [glnB]
JY500_05970 [glnB]/JY500_06280 [glnB] -> JY500_17760 [glnL]
JY500_17760 [glnL] -> ntrC (phosphorylation)
ntrC => glnT group (glnT, glnA, JY500_05080 [glnA], JY500_09805 [glnA], JY500_13530 [glnA])
Nitrogen is linked to JY500_17760 [glnL] and JY500_01150 [ntrY] (relation type not given)
JY500_01150 [ntrY] -> JY500_01145 [ntrX] (phosphorylation)
JY500_01145 [ntrX] => nifA
JY500_16265 [pilS] -> the complex of JY500_16260 [pilR] + JY500_00700 [rpoN] (phosphorylation)
the complex of JY500_16260 [pilR] + JY500_00700 [rpoN] => JY500_04725 [pilA]
JY500_21255 [glrK] -> the complex of JY500_21245 [glrR] + JY500_00700 [rpoN] (phosphorylation)
the complex of JY500_20405 [pilJ] + JY500_20400 [chpA] + JY500_20410 [pilI] -> JY500_20420 [pilG]; JY500_20415 [pilH] (phosphorylation)
the complex of JY500_01015 [cheA] group (JY500_01015 [cheA], JY500_10095 [cheA], JY500_12080 [cheA], JY500_13175 [cheA], JY500_18175 [cheA]) + JY500_19220 [aer] group (JY500_19220 [aer], JY500_00065 [mcp], JY500_01020 [mcp], JY500_01715 [mcp], JY500_01860 [mcp], JY500_02580 [mcp], JY500_05050 [mcp], JY500_05220 [mcp], JY500_07760 [mcp], JY500_08375 [mcp], JY500_09845 [mcp], JY500_09865 [mcp], JY500_12105 [mcp], JY500_13160 [mcp], JY500_13165 [mcp], JY500_13185 [mcp], JY500_14390 [mcp], JY500_14460 [mcp], JY500_14760 [mcp], JY500_14765 [mcp], JY500_16320 [mcp], JY500_18170 [mcp], JY500_18190 [mcp], JY500_18555 [mcp], JY500_19365 [mcp], JY500_20085 [mcp], JY500_20200 [mcp], JY500_20775 [mcp]) + JY500_01025 [cheW]/JY500_13170 [cheW]/JY500_18165 [cheW] -> cheY group (cheY, JY500_10100 [cheY], JY500_13180 [cheY], JY500_18185 [cheY]); JY500_13145 [cheB]/JY500_18150 [cheB]; JY500_12095 [cheV]/JY500_12100 [cheV] (phosphorylation)
JY500_13145 [cheB]/JY500_18150 [cheB] -| JY500_19220 [aer] group (demethylation)
JY500_13155 [cheR]/JY500_18160 [cheR] -> JY500_19220 [aer] group (methylation)
Succinate/Fumarate is linked to JY500_15645 [dctS] (relation type not given)
JY500_15645 [dctS] -> JY500_15650 [dctR] (phosphorylation)
JY500_15650 [dctR] => JY500_06675 [dctP]/JY500_15635 [dctP]; JY500_06655 [dctQ]/JY500_15630 [dctQ]; JY500_06660 [dctM]/JY500_15625 [dctM]
JY500_17525 [algZ] -> JY500_17520 [algR] (phosphorylation)
JY500_00700 [rpoN] => JY500_09260 [flrB]
JY500_09260 [flrB] -> JY500_09265 [flrC] (phosphorylation)
JY500_17135 [rpfG] ..> JY500_00700 [rpoN]
JY500_02195 [regB] -> JY500_02200 [regA] (phosphorylation)
JY500_02200 [regA] => JY500_02300 [CYC] group (JY500_02300 [CYC], JY500_02615 [CYC], JY500_16025 [CYC], JY500_17600 [CYC], JY500_19120 [CYC]); nifA; petA; JY500_05030 [CYTB]; JY500_05035 [CYC1]; ccoN; ccoO; JY500_09005 [ccoQ]; ccoP
JY500_16475 [hsbR] -| JY500_13140 [hsbA]/JY500_16070 [hsbA] (phosphorylation)
JY500_13140 [hsbA]/JY500_16070 [hsbA] -| flgM
flgM -| JY500_09100 [fliA]

[Genes]
phoR (JY500_00770): phosphate regulon sensor histidine kinase PhoR [K07636; EC 2.7.13.3]
phoB (JY500_00765): phosphate regulon transcriptional regulator PhoB [K07657]
JY500_07535: response regulator transcription factor [K07658]
JY500_18540: alkaline phosphatase [K01077; EC 3.1.3.1]
JY500_18545: alkaline phosphatase [K01077; EC 3.1.3.1]
JY500_12875: alkaline phosphatase D family protein [K01113; EC 3.1.3.1]
JY500_20965: response regulator transcription factor [K07776]
pstS (JY500_10115): phosphate ABC transporter substrate-binding protein PstS [K02040]
JY500_13665: PstS family phosphate ABC transporter substrate-binding protein [K02040]
pstS (JY500_17160): phosphate ABC transporter substrate-binding protein PstS [K02040]
JY500_01675: hypothetical protein [K07638; EC 2.7.13.3]
JY500_10225: HAMP domain-containing protein [K07638; EC 2.7.13.3]
ompR (JY500_01670): two-component system response regulator OmpR [K07659]
ompR (JY500_10230): two-component system response regulator OmpR [K07659]
JY500_21800: HAMP domain-containing protein [K07639; EC 2.7.13.3]
JY500_00330: DegQ family serine endoprotease [K04771; EC 3.4.21.107]
JY500_14895: DegQ family serine endoprotease [K04771; EC 3.4.21.107]
creC (JY500_09460): two-component system sensor histidine kinase CreC [K07641; EC 2.7.13.3]
creB (JY500_09455): two-component system response regulator CreB [K07663]
JY500_08900: efflux RND transporter periplasmic adaptor subunit [K07799]
JY500_08895: efflux RND transporter permease subunit [K07788]
JY500_19370: heavy metal sensor histidine kinase [K07644; EC 2.7.13.3]
JY500_19375: heavy metal response regulator transcription factor [K07665]
JY500_19385: TolC family protein [K07796]
JY500_19390: efflux RND transporter periplasmic adaptor subunit [K07798]
JY500_19395: efflux RND transporter permease subunit [K07787]
flhD (JY500_13205): flagellar transcriptional regulator FlhD [K02403]
flhC (JY500_13200): flagellar transcriptional regulator FlhC [K02402]
JY500_12370: flagellin FliC [K02406]
JY500_09100: RNA polymerase sigma factor FliA [K02405]
JY500_09105: flagellar motor protein [K02556]
motA (JY500_13195): flagellar motor stator protein MotA [K02556]
JY500_08460: DUF4118 domain-containing protein [K07646; EC 2.7.13.3]
JY500_14570: DUF4118 domain-containing protein [K07646; EC 2.7.13.3]
JY500_08465: response regulator [K07667]
JY500_14565: response regulator [K07667]
kdpA (JY500_08440): potassium-transporting ATPase subunit KdpA [K01546]
kdpB (JY500_08445): potassium-transporting ATPase subunit KdpB [K01547; EC 7.2.2.6]
kdpC (JY500_08450): potassium-transporting ATPase subunit KdpC [K01548]
JY500_02870: COX15/CtaA family protein [K02259; EC 1.17.99.9]
dnaA (JY500_00005): chromosomal replication initiator protein DnaA [K02313]
JY500_06240: TonB-dependent receptor plug domain-containing protein [K19611]
JY500_10130: CoA ester lyase [K01644; EC 4.1.3.34]
JY500_17525: histidine kinase [K08082; EC 2.7.13.3]
JY500_17520: response regulator transcription factor [K08083]
frdA (JY500_09745): fumarate reductase (quinol) flavoprotein subunit [K00244; EC 1.3.5.1]
JY500_09750: succinate dehydrogenase/fumarate reductase iron-sulfur subunit [K00245; EC 1.3.5.1]
JY500_09755: fumarate reductase subunit C [K00246]
frdD (JY500_09760): fumarate reductase subunit FrdD [K00247]
JY500_12195: response regulator [K07675; EC 2.7.13.3]
JY500_12200: response regulator transcription factor [K07689]
JY500_02245: transporter substrate-binding domain-containing protein [K07679; EC 2.7.13.3]
JY500_11435: [protein-PII] uridylyltransferase [K00990; EC 2.7.7.59]
JY500_05970: P-II family nitrogen regulator [K04751]
JY500_06280: P-II family nitrogen regulator [K04751]
JY500_17760: PAS domain-containing protein [K07708; EC 2.7.13.3]
ntrC (JY500_17755): nitrogen regulation protein NR(I) [K07712]
JY500_05080: glutamine synthetase [K01915; EC 6.3.1.2]
JY500_09805: glutamine synthetase [K01915; EC 6.3.1.2]
glnT (JY500_13475): type III glutamate--ammonia ligase [K01915; EC 6.3.1.2]
JY500_13530: glutamine synthetase [K01915; EC 6.3.1.2]
glnA (JY500_17770): type I glutamate--ammonia ligase [K01915; EC 6.3.1.2]
JY500_01150: HAMP domain-containing protein [K13598; EC 2.7.13.3]
JY500_01145: sigma-54-dependent Fis family transcriptional regulator [K13599]
nifA (JY500_11840): nif-specific transcriptional activator NifA [K02584]
JY500_01315: acetyl-CoA C-acetyltransferase [K00626; EC 2.3.1.9]
JY500_09470: acetyl-CoA C-acetyltransferase [K00626; EC 2.3.1.9]
JY500_13815: acetyl-CoA C-acyltransferase family protein [K00626; EC 2.3.1.9]
JY500_16000: acetyl-CoA C-acetyltransferase [K00626; EC 2.3.1.9]
JY500_16970: acetyl-CoA C-acetyltransferase [K00626; EC 2.3.1.9]
JY500_16265: PAS domain-containing protein [K02668; EC 2.7.13.3]
JY500_16260: sigma-54-dependent Fis family transcriptional regulator [K02667]
JY500_00700: RNA polymerase factor sigma-54 [K03092]
JY500_04725: pilin [K02650]
JY500_21255: HAMP domain-containing histidine kinase [K07711; EC 2.7.13.3]
JY500_21245: sigma 54-interacting transcriptional regulator [K07715]
JY500_13155: chemotaxis protein CheR [K00575; EC 2.1.1.80]
JY500_18160: protein-glutamate O-methyltransferase CheR [K00575; EC 2.1.1.80]
JY500_00065: cache domain-containing protein [K03406]
JY500_01020: MCP four helix bundle domain-containing protein [K03406]
JY500_01715: methyl-accepting chemotaxis protein [K03406]
JY500_01860: methyl-accepting chemotaxis protein [K03406]
JY500_02580: hypothetical protein [K03406]
JY500_05050: methyl-accepting chemotaxis protein [K03406]
JY500_05220: methyl-accepting chemotaxis protein [K03406]
JY500_07760: methyl-accepting chemotaxis protein [K03406]
JY500_08375: methyl-accepting chemotaxis protein [K03406]
JY500_09845: methyl-accepting chemotaxis protein [K03406]
JY500_09865: methyl-accepting chemotaxis protein [K03406]
JY500_12105: methyl-accepting chemotaxis protein [K03406]
JY500_13160: PAS domain-containing protein [K03406]
JY500_13165: HAMP domain-containing protein [K03406]
JY500_13185: chemotaxis protein [K03406]
JY500_14390: methyl-accepting chemotaxis protein [K03406]
JY500_14460: methyl-accepting chemotaxis protein [K03406]
JY500_14760: methyl-accepting chemotaxis protein [K03406]
JY500_14765: methyl-accepting chemotaxis protein [K03406]
JY500_16320: methyl-accepting chemotaxis protein [K03406]
JY500_18170: chemotaxis protein [K03406]
JY500_18190: hypothetical protein [K03406]
JY500_18555: methyl-accepting chemotaxis protein [K03406]
JY500_19365: methyl-accepting chemotaxis protein [K03406]
JY500_20085: methyl-accepting chemotaxis protein [K03406]
JY500_20200: methyl-accepting chemotaxis protein [K03406]
JY500_20775: cache domain-containing protein [K03406]
JY500_19220: methyl-accepting chemotaxis protein [K03776]
JY500_01025: purine-binding chemotaxis protein CheW [K03408]
JY500_13170: chemotaxis protein CheW [K03408]
JY500_18165: purine-binding chemotaxis protein CheW [K03408]
JY500_01015: chemotaxis protein CheA [K03407; EC 2.7.13.3]
JY500_10095: Hpt domain-containing protein [K03407; EC 2.7.13.3]
JY500_12080: chemotaxis protein CheA [K03407; EC 2.7.13.3]
JY500_13175: chemotaxis protein CheW [K03407; EC 2.7.13.3]
JY500_18175: chemotaxis protein CheA [K03407; EC 2.7.13.3]
JY500_10100: response regulator [K03413]
cheY (JY500_12090): chemotaxis response regulator CheY [K03413]
JY500_13180: response regulator [K03413]
JY500_18185: response regulator [K03413]
JY500_13145: chemotaxis response regulator protein-glutamate methylesterase [K03412; EC 3.1.1.61, 3.5.1.44]
JY500_18150: chemotaxis response regulator protein-glutamate methylesterase [K03412; EC 3.1.1.61, 3.5.1.44]
JY500_12095: chemotaxis protein CheV [K03415]
JY500_12100: chemotaxis protein CheV [K03415]
JY500_20405: type IV pili methyl-accepting chemotaxis transducer N-terminal domain-containing protein [K02660]
JY500_20410: chemotaxis protein CheW [K02659]
JY500_20400: Hpt domain-containing protein [K06596]
JY500_20420: response regulator [K02657]
JY500_20415: response regulator [K02658]
JY500_15645: PAS domain S-box protein [K11711; EC 2.7.13.3]
JY500_15650: response regulator transcription factor [K11712]
JY500_06675: TRAP transporter substrate-binding protein [K11688]
JY500_15635: TRAP transporter substrate-binding protein [K11688]
JY500_06655: TRAP transporter small permease subunit [K11689]
JY500_15630: TRAP transporter small permease [K11689]
JY500_06660: TRAP transporter large permease subunit [K11690]
JY500_15625: TRAP transporter large permease subunit [K11690]
JY500_09260: PAS domain-containing protein [K10942; EC 2.7.13.3]
JY500_09265: sigma-54-dependent Fis family transcriptional regulator [K10943]
JY500_17020: amino acid ABC transporter ATP-binding protein [K10004; EC 7.4.2.1]
JY500_17015: amino acid ABC transporter permease [K10002]
JY500_17010: amino acid ABC transporter permease [K10003]
JY500_17005: transporter substrate-binding domain-containing protein [K10001]
JY500_17135: response regulator [K13815]
JY500_06295: cyclic nucleotide-binding domain-containing protein [K10914]
JY500_10030: Crp/Fnr family transcriptional regulator [K10914]
JY500_21145: Crp/Fnr family transcriptional regulator [K10914]
glsA (JY500_18845): glutaminase A [K01425; EC 3.5.1.2]
JY500_02195: HAMP domain-containing histidine kinase [K15011; EC 2.7.13.3]
JY500_02200: response regulator [K15012]
petA (JY500_05025): ubiquinol-cytochrome c reductase iron-sulfur subunit [K00411; EC 7.1.1.8]
JY500_05030: cytochrome bc complex cytochrome b subunit [K00412]
JY500_05035: cytochrome c1 [K00413]
JY500_02300: c-type cytochrome [K08738]
JY500_02615: c-type cytochrome [K08738]
JY500_16025: cache domain-containing protein [K08738]
JY500_17600: cytochrome c family protein [K08738]
JY500_19120: c-type cytochrome [K08738]
ccoN (JY500_08995): cytochrome-c oxidase, cbb3-type subunit I [K00404; EC 7.1.1.9]
ccoO (JY500_09000): cytochrome-c oxidase, cbb3-type subunit II [K00405]
JY500_09005: cbb3-type cytochrome c oxidase subunit 3 [K00407]
ccoP (JY500_09010): cytochrome-c oxidase, cbb3-type subunit III [K00406]
JY500_15710: TolC family protein [K12340]
JY500_17280: TolC family outer membrane protein [K12340]
JY500_05695: polysaccharide export protein [K01991]
epsE (JY500_10580): polysaccharide export protein EpsE [K01991]
JY500_15000: low molecular weight phosphotyrosine protein phosphatase [K25307; EC 3.1.3.48]
wecB (JY500_05720): UDP-N-acetylglucosamine 2-epimerase (non-hydrolyzing) [K01791; EC 5.1.3.14]
wecB (JY500_13885): UDP-N-acetylglucosamine 2-epimerase (non-hydrolyzing) [K01791; EC 5.1.3.14]
JY500_21520: cellulase family glycosylhydrolase [K01179; EC 3.2.1.4]
JY500_21775: glycoside hydrolase family 5 protein [K01179; EC 3.2.1.4]
JY500_16475: SpoIIE family protein phosphatase [K20977]
JY500_13140: STAS domain-containing protein [K20978]
JY500_16070: STAS domain-containing protein [K20978]
flgM (JY500_09125): flagellar biosynthesis anti-sigma factor FlgM [K02398]
JY500_04995: cache domain-containing protein
JY500_19170: response regulator
